Organism: Povalibacter uvarum. Proteins placed by automatic annotation (unreviewed entries).

Member: 4-hydroxybenzoate polyprenyltransferase (EC 2.5.1.39). Genes: ubiA (HNQ60_001992, A0A841HKL0)
  all-trans-octaprenyl diphosphate + 4-hydroxybenzoate = 4-hydroxy-3-(all-trans-octaprenyl)benzoate + diphosphate [RHEA:27782]
Member: 2-methoxy-6-polyprenyl-1,4-benzoquinol methylase (EC 2.1.1.201); demethylmenaquinone methyltransferase (EC 2.1.1.163). Genes: ubiE (HNQ60_001673, A0A841HLC5)
  a 2-methoxy-6-(all-trans-polyprenyl)benzene-1,4-diol + S-adenosyl-L-methionine = a 5-methoxy-2-methyl-3-(all-trans-polyprenyl)benzene-1,4-diol + S-adenosyl-L-homocysteine + H(+) [RHEA:28286]
  a 2-demethylmenaquinol + S-adenosyl-L-methionine = a menaquinol + S-adenosyl-L-homocysteine + H(+) [RHEA:42640]
Member: 3-demethylubiquinol 3-O-methyltransferase (EC 2.1.1.64); 2-polyprenyl-6-hydroxyphenol methylase (EC 2.1.1.222). Genes: ubiG (HNQ60_000778, A0A841HIC5)
  a 3-demethylubiquinol + S-adenosyl-L-methionine = a ubiquinol + S-adenosyl-L-homocysteine + H(+) [RHEA:44380]
  a 3-(all-trans-polyprenyl)benzene-1,2-diol + S-adenosyl-L-methionine = a 2-methoxy-6-(all-trans-polyprenyl)phenol + S-adenosyl-L-homocysteine + H(+) [RHEA:31411]
Member: 3-demethoxyubiquinol 3-hydroxylase (EC 1.14.99.60). Genes: coq7 (HNQ60_003203, A0A841HQK3)
  a 5-methoxy-2-methyl-3-(all-trans-polyprenyl)benzene-1,4-diol + AH2 + O2 = a 3-demethylubiquinol + A + H2O [RHEA:50908]
Other members. Genes: HNQ60_001675 (A0A841HIG5), ubiJ (HNQ60_001674, A0A841HJ12), ubiK (HNQ60_001643, A0A841HL91), HNQ60_003214 (A0A841HNJ6), HNQ60_003215 (A0A841HNX7)

Pathway: ubiquinone biosynthesis (cofactor biosynthesis) in Povalibacter uvarum.
